Pathway: Citrate cycle (TCA cycle) - Tardiphaga robiniae
KEGG pathway trb00020
Organism: Tardiphaga robiniae (Prokaryotes > Bacteria > Alphaproteobacteria > Tardiphaga)
Genes are placed on KEGG's reference pathway by orthology. The organism may not use every step.
Class: Metabolism > Carbohydrate metabolism

The citrate cycle (TCA cycle, Krebs cycle) is an important aerobic pathway for the final steps of the oxidation of carbohydrates and fatty acids. The cycle starts with acetyl-CoA, the activated form of acetate, derived from glycolysis and pyruvate oxidation for carbohydrates and from beta oxidation of fatty acids. The two-carbon acetyl group in acetyl-CoA is transferred to the four-carbon compound of oxaloacetate to form the six-carbon compound of citrate. In a series of reactions two carbons in citrate are oxidized to CO2 and the reaction pathway supplies NADH for use in the oxidative phosphorylation and other metabolic processes. The pathway also supplies important precursor metabolites including 2-oxoglutarate. At the end of the cycle the remaining four-carbon part is transformed back to oxaloacetate. According to the genome sequence data, many organisms seem to lack genes for the full cycle, but contain genes for specific segments.

[Citrate cycle (TCA cycle, Krebs cycle) (module M00009, complete in this genome)]
1) Acetyl-CoA + Oxaloacetate <=> Citrate. Citrate + CoA <=> Acetyl-CoA + H2O + Oxaloacetate (R00351, EC 2.3.3.1). Catalysed by citrate synthase: gltA (HB776_06605).
2) Citrate <=> Isocitrate. Citrate <=> cis-Aconitate + H2O (R01325, EC 4.2.1.3). Catalysed by aconitate hydratase 2 / 2-methylisocitrate dehydratase: HB776_10765; aconitate hydratase A / 2-methylisocitrate dehydratase: acnA (HB776_23535). Then: Isocitrate <=> cis-Aconitate + H2O (R01900, EC 4.2.1.3). Catalysed by aconitate hydratase 2 / 2-methylisocitrate dehydratase: HB776_10765; aconitate hydratase A / 2-methylisocitrate dehydratase: acnA. Alternatively: Citrate <=> Isocitrate (R01324, EC 4.2.1.3). Catalysed by aconitate hydratase 2 / 2-methylisocitrate dehydratase: HB776_10765; aconitate hydratase A / 2-methylisocitrate dehydratase: acnA.
3) Isocitrate => 2-Oxoglutarate. Isocitrate + NADP+ <=> Oxalosuccinate + NADPH + H+ (R01899, EC 1.1.1.42). Catalysed by isocitrate dehydrogenase: HB776_13665. Then: Oxalosuccinate <=> 2-Oxoglutarate + CO2 (R00268, EC 1.1.1.42). Catalysed by isocitrate dehydrogenase: HB776_13665. Alternatively: Isocitrate + NADP+ <=> 2-Oxoglutarate + CO2 + NADPH + H+ (R00267, EC 1.1.1.42). Catalysed by isocitrate dehydrogenase: HB776_13665.
4) 2-Oxoglutarate + Enzyme N6-(lipoyl)lysine => [Dihydrolipoyllysine-residue succinyltransferase] S-succinyldihydrolipoyllysine. 2-Oxoglutarate + Thiamin diphosphate <=> 3-Carboxy-1-hydroxypropyl-ThPP + CO2 (R00621, EC 1.2.4.2). Catalysed by 2-oxoglutarate dehydrogenase E1 component: HB776_02600, HB776_23620. Then: 3-Carboxy-1-hydroxypropyl-ThPP + Enzyme N6-(lipoyl)lysine <=> [Dihydrolipoyllysine-residue succinyltransferase] S-succinyldihydrolipoyllysine + Thiamin diphosphate (R03316, EC 1.2.4.2). Catalysed by 2-oxoglutarate dehydrogenase E1 component: HB776_02600, HB776_23620. Alternatively: 2-Oxoglutarate + Enzyme N6-(lipoyl)lysine <=> [Dihydrolipoyllysine-residue succinyltransferase] S-succinyldihydrolipoyllysine + CO2 (R01700, EC 1.2.4.2). Catalysed by 2-oxoglutarate dehydrogenase E1 component: HB776_02600, HB776_23620.
5) [Dihydrolipoyllysine-residue succinyltransferase] S-succinyldihydrolipoyllysine <=> Succinyl-CoA + Enzyme N6-(dihydrolipoyl)lysine. Succinyl-CoA + Enzyme N6-(dihydrolipoyl)lysine <=> CoA + [Dihydrolipoyllysine-residue succinyltransferase] S-succinyldihydrolipoyllysine (R02570, EC 2.3.1.61). Catalysed by 2-oxoglutarate dehydrogenase E2 component (dihydrolipoamide succinyltransferase): odhB (HB776_23625).
6) Enzyme N6-(dihydrolipoyl)lysine <=> Enzyme N6-(lipoyl)lysine. Enzyme N6-(dihydrolipoyl)lysine + NAD+ <=> Enzyme N6-(lipoyl)lysine + NADH + H+ (R07618, EC 1.8.1.4). Catalysed by dihydrolipoyl dehydrogenase: lpdA (HB776_06875), HB776_23635.
7) Succinyl-CoA <=> Succinate. ATP + Succinate + CoA <=> ADP + Orthophosphate + Succinyl-CoA (R00405, EC 6.2.1.5). Catalysed by succinyl-CoA synthetase alpha subunit: sucD (HB776_23595); succinyl-CoA synthetase beta subunit: sucC (HB776_23590).
8) Succinate <=> Fumarate. Quinone + Succinate <=> Hydroquinone + Fumarate (R02164, EC 1.3.5.1). Catalysed by succinate dehydrogenase flavoprotein subunit: HB776_25110; succinate dehydrogenase iron-sulfur subunit: HB776_25115; succinate dehydrogenase cytochrome b subunit: sdhC (HB776_25100); succinate dehydrogenase membrane anchor subunit: sdhD (HB776_25105).
9) Fumarate <=> (S)-Malate. (S)-Malate <=> Fumarate + H2O (R01082, EC 4.2.1.2). Catalysed by fumarate hydratase, class I: HB776_14260; fumarate hydratase, class II: fumC (HB776_02320), HB776_08585.
10) (S)-Malate <=> Oxaloacetate. (S)-Malate + NAD+ <=> Oxaloacetate + NADH + H+ (R00342, EC 1.1.1.37). Catalysed by malate dehydrogenase: mdh (HB776_23585).

[Pyruvate oxidation, pyruvate => acetyl-CoA (module M00307, complete in this genome)]
1) Pyruvate + Thiamin diphosphate => 2-(alpha-Hydroxyethyl)thiamine diphosphate. Pyruvate + Thiamin diphosphate <=> 2-(alpha-Hydroxyethyl)thiamine diphosphate + CO2 (R00014, EC 1.2.4.1). Catalysed by pyruvate dehydrogenase E1 component subunit alpha: pdhA (HB776_02590), pdhA (HB776_06850); pyruvate dehydrogenase E1 component subunit beta: HB776_06855.
2) 2-(alpha-Hydroxyethyl)thiamine diphosphate + Enzyme N6-(lipoyl)lysine <=> [Dihydrolipoyllysine-residue acetyltransferase] S-acetyldihydrolipoyllysine + Thiamin diphosphate (R03270, EC 1.2.4.1). Catalysed by pyruvate dehydrogenase E1 component subunit alpha: pdhA; pyruvate dehydrogenase E1 component subunit beta: HB776_06855.
3) [Dihydrolipoyllysine-residue acetyltransferase] S-acetyldihydrolipoyllysine <=> Acetyl-CoA + Enzyme N6-(dihydrolipoyl)lysine. Acetyl-CoA + Enzyme N6-(dihydrolipoyl)lysine <=> CoA + [Dihydrolipoyllysine-residue acetyltransferase] S-acetyldihydrolipoyllysine (R02569, EC 2.3.1.12). Catalysed by pyruvate dehydrogenase E2 component (dihydrolipoyllysine-residue acetyltransferase): HB776_06865.
- Alternative to steps 1-3: Pyruvate => Acetyl-CoA. Pyruvate + CoA + NAD+ <=> Acetyl-CoA + CO2 + NADH + H+ (R00209, EC 1.2.1.104). Catalysed by pyruvate dehydrogenase E1 component subunit alpha: pdhA; pyruvate dehydrogenase E1 component subunit beta: HB776_06855; dihydrolipoyl dehydrogenase: lpdA, HB776_23635; pyruvate dehydrogenase E2 component (dihydrolipoyllysine-residue acetyltransferase): HB776_06865.
4) Enzyme N6-(dihydrolipoyl)lysine <=> Enzyme N6-(lipoyl)lysine. Reaction R07618 (lpdA, HB776_23635), as in step 6 of module M00009.

[Further reactions]
- Oxaloacetate => Phosphoenolpyruvate. ATP + Oxaloacetate <=> ADP + Phosphoenolpyruvate + CO2 (R00341, EC 4.1.1.49). Catalysed by phosphoenolpyruvate carboxykinase (ATP): HB776_27125.

[Compounds on the reference map, across all species]
Pyruvate; Acetyl-CoA; 2-Oxoglutarate; Oxaloacetate; Succinate; Thiamin diphosphate; Phosphoenolpyruvate; Succinyl-CoA; Fumarate; (S)-Malate; Citrate; Isocitrate; cis-Aconitate; 2-(alpha-Hydroxyethyl)thiamine diphosphate; Oxalosuccinate; 3-Carboxy-1-hydroxypropyl-ThPP; Enzyme N6-(lipoyl)lysine; Enzyme N6-(dihydrolipoyl)lysine; [Dihydrolipoyllysine-residue succinyltransferase] S-succinyldihydrolipoyllysine; [Dihydrolipoyllysine-residue acetyltransferase] S-acetyldihydrolipoyllysine

[Modules complete in this genome]
- Citrate cycle, first carbon oxidation, oxaloacetate => 2-oxoglutarate (M00010)
- Citrate cycle, second carbon oxidation, 2-oxoglutarate => oxaloacetate (M00011)
- Gluconeogenesis, oxaloacetate => fructose-6P (M00003)
- Citrate cycle (TCA cycle, Krebs cycle) (M00009)
- Pyruvate oxidation, pyruvate => acetyl-CoA (M00307)

[Related pathways]
- Glycolysis / Gluconeogenesis; Ascorbate and aldarate metabolism; Fatty acid biosynthesis; Fatty acid degradation; Oxidative phosphorylation; Arginine biosynthesis; Alanine, aspartate and glutamate metabolism; Valine, leucine and isoleucine degradation; Tyrosine metabolism; D-Amino acid metabolism; Glyoxylate and dicarboxylate metabolism
